# Cell cycle organisation > DNA replication > telomere replication > telomere integrity maintenance complex > component TEN1

Organism: Petunia axillaris
Source: MapMan bin assignment (PLAZA 5.0)

Genes assigned to this bin (1):
- Peaxi162Scf00065g01021

Identifier: 13.2.5.2.2
Parent bin: Cell cycle organisation > DNA replication > telomere replication > telomere integrity maintenance complex
